Organism: Sphingomonas leidyi. Proteins placed by automatic annotation (unreviewed entries).

Member: preQ1 synthase (EC 1.7.1.13). Genes: queF (FHR20_002249, A0A7X5UZV0)
  7-aminomethyl-7-carbaguanine + 2 NADP(+) = 7-cyano-7-carbaguanine + 2 NADPH + 3 H(+) [RHEA:13409]
Member: tRNA-guanosine(34) preQ1 transglycosylase (EC 2.4.2.29). Genes: tgt (FHR20_000226, A0A7X5UWQ8)
  7-aminomethyl-7-carbaguanine + guanosine(34) in tRNA = 7-aminomethyl-7-carbaguanosine(34) in tRNA + guanine [RHEA:24104]
Member: S-adenosylmethionine:tRNA ribosyltransferase-isomerase (EC 2.4.99.17). Genes: queA (FHR20_000233, A0A7X5UX53)
  7-aminomethyl-7-carbaguanosine(34) in tRNA + S-adenosyl-L-methionine = epoxyqueuosine(34) in tRNA + adenine + L-methionine + 2 H(+) [RHEA:32155]
Member: epoxyqueuosine reductase (EC 1.17.99.6). Genes: queG (FHR20_000188, A0A7X5UX22), queH (FHR20_002298, A0A7X5ZVP6)
  epoxyqueuosine(34) in tRNA + AH2 = queuosine(34) in tRNA + A + H2O [RHEA:32159]

Pathway: tRNA-queuosine biosynthesis (trna modification) in Sphingomonas leidyi.
